MapMan bin: Coenzyme metabolism > tetrahydrofolate metabolism > p-aminobenzoate biosynthesis > aminodeoxychorismate synthase
Species: Selaginella moellendorffii
Database: MapMan bin assignment (PLAZA 5.0)
Identifier: 7.5.1.1
Parent bin: Coenzyme metabolism > tetrahydrofolate metabolism > p-aminobenzoate biosynthesis

Genes assigned to this bin (1):
- SMO356G0457
